Organism: Rhizobium terricola. Proteins placed by automatic annotation (unreviewed entries).

Sub-pathway: L-seryl-tRNA(Sec) from L-serine and tRNA(Sec)
Step 1 of 1: serine--tRNA ligase (EC 6.1.1.11). Genes: serS (HHL25_06810, A0A7Y0AUS0)
  tRNA(Sec) + L-serine + ATP = L-seryl-tRNA(Sec) + AMP + diphosphate + H(+) [RHEA:42580]
  tRNA(Ser) + L-serine + ATP = L-seryl-tRNA(Ser) + AMP + diphosphate + H(+) [RHEA:12292]

Pathway: selenocysteinyl-tRNA(Sec) biosynthesis (aminoacyl-trna biosynthesis) in Rhizobium terricola.
